One subsystem of AGORA2 Bifidobacterium longum ERR2221409, a genome-scale metabolic model of Bifidobacterium longum ERR2221409, version 2.01: 13 reactions and 6 genes.

- Citrate ⇌ cis-Aconitate + H2O in the cytosol. aconitase (half-reaction A, Citrate hydro-lyase) (EC 4.2.1.3), encoded by ERR2221409.contigs.RAST.CDS.804 and unknown gene.
- cis-Aconitate + H2O ⇌ Isocitrate in the cytosol. aconitase (half-reaction B, Isocitrate hydro-lyase) (EC 4.2.1.3), encoded by unknown gene and ERR2221409.contigs.RAST.CDS.804.
- Citrate + CoA + H+ ⇌ Acetyl-CoA + H2O + Oxaloacetate in the cytosol. Oxaloacetate synthase, reversible (EC 2.3.3.1, 2.3.3.3, 4.1.3.7), encoded by ERR2221409.contigs.RAST.CDS.1067.
- L-malate + NAD+ ⇌ H+ + NADH + Oxaloacetate in the cytosol. Malate Dehydrogenase (EC 1.1.1.299, 1.1.1.37), no gene assigned.
- ATP + Oxaloacetate → ADP + CO2 + Phosphoenolpyruvate in the cytosol. phosphoenolpyruvate carboxykinase (EC 4.1.1.49), no gene assigned.
- FADH2 + Ubiquinone-8 ⇌ FAD + Ubiquinol-8 in the cytosol. succinate dehyrdogenase (EC 1.3.99.1), encoded by ERR2221409.contigs.RAST.CDS.1359 and ERR2221409.contigs.RAST.CDS.1358.
- Fumarate + Menaquinol 8 → Menaquinone 8 + Succinate in the cytosol. fumarate reductase (EC 1.3.99.1), encoded by ERR2221409.contigs.RAST.CDS.1358 or (ERR2221409.contigs.RAST.CDS.1359 and ERR2221409.contigs.RAST.CDS.1358).
- FAD + Succinate ⇌ FADH2 + Fumarate in the cytosol. succinate dehydrogenase (EC 1.3.5.2), encoded by unknown gene and ERR2221409.contigs.RAST.CDS.1358 and ERR2221409.contigs.RAST.CDS.1359.
- 2-Demethylmenaquinol 8 + Fumarate → 2-Demethylmenaquinone 8 + Succinate in the cytosol. fumarate reductase (EC 1.3.99.1), encoded by ERR2221409.contigs.RAST.CDS.1358 or (ERR2221409.contigs.RAST.CDS.1359 and ERR2221409.contigs.RAST.CDS.1358).
- Ubiquinone-8 + Succinate → Fumarate + Ubiquinol-8 in the cytosol. succinate dehydrogenase (irreversible) (EC 1.3.5.2), encoded by ERR2221409.contigs.RAST.CDS.1358 or (ERR2221409.contigs.RAST.CDS.1359 and ERR2221409.contigs.RAST.CDS.1358).
- Fumarate + Ubiquinol-8 → Ubiquinone-8 + Succinate in the cytosol. fumarate reductase (EC 1.3.99.1), no gene assigned.
- ATP + CoA + Succinate ⇌ ADP + phosphate + Succinyl-CoA in the cytosol. succinyl-CoA synthetase (ADP-forming) (EC 6.2.1.5), encoded by ERR2221409.contigs.RAST.CDS.415 and ERR2221409.contigs.RAST.CDS.416.
- Fumarate + H2O ⇌ L-malate in the cytosol. Fumarase (EC 4.2.1.2), no gene assigned.

Subsystem: Citric acid cycle